# Ribosome biogenesis in eukaryotes - Methanotorris igneus
KEGG pathway mig03008
Organism: Methanotorris igneus (Prokaryotes > Archaea > Methanobacteriota > Methanotorris)
Projected from a reference pathway through KEGG orthologs, so not all of it need apply to this organism.
Only part of this genome's gene assignments is listed here.
Class: Genetic Information Processing > Translation

Genes:
  Metig_1290: Translation initiation factor 6 [K03264]
  Metig_1503: small GTP-binding protein [K06943]
  Metig_1089: Non-specific serine/threonine protein kinase [K07179; EC 2.7.11.1]
